queuosine biosynthesis II (queuine salvage)

Organism: Catharanthus roseus
Source: CroseusCyc enzyme list, placed on PMN pathways by enzyme name (computationally predicted pathway/genome database)

Identifier: PWY-8105
Pathway class: Queuosine Biosynthesis and Salvage
Evidence in the reference record: computational

Reaction steps:
1. queuine + a guanine34 in tRNA => a queuosine34 in tRNA + guanine (EC 2.4.2.64; QUEUOSINE-TRNA-RIBOSYLTRANSFERASE-RXN)
   enzyme: tRNA-guanine(34) transglycosylase, encoded by CRO_106961

Genes (1): CRO_106961
